# Chromatin organisation > post-translational histone modification > PRC1 bifunctional histone ubiquitination and methylation reader complex > core components > modification reader component LHP1

Organism: Physcomitrium patens
Source: MapMan bin assignment (PLAZA 5.0)

Genes assigned to this bin (1):
- LOC112286864 (chromo domain-containing protein LHP1)

Identifier: 12.3.6.1.4
Parent bin: Chromatin organisation > post-translational histone modification > PRC1 bifunctional histone ubiquitination and methylation reader complex > core components
